XMP biosynthesis via salvage pathway in Lentilactobacillus otakiensis DSM 19908 = JCM 15040

Class: Purine metabolism. Proteins placed by automatic annotation (unreviewed entries).

Sub-pathway: XMP from xanthine
Step 1 of 1: xanthine phosphoribosyltransferase (EC 2.4.2.22). Genes: xpt (LOT_1229, S4NLD7)
  XMP + diphosphate = xanthine + 5-phospho-alpha-D-ribose 1-diphosphate [RHEA:10800]
